MapMan bin: Cell division > DNA replication > elongation > single-stranded-DNA binding RPA complex
Species: Glycine max
Database: MapMan bin assignment (MapMan store resource 533)
Identifier: 13.1.3.5
Parent bin: Cell division > DNA replication > elongation
Child terms with annotated genes: Cell division > DNA replication > elongation > single-stranded-DNA binding RPA complex > component RPA1 (5); Cell division > DNA replication > elongation > single-stranded-DNA binding RPA complex > component RPA2 (4); Cell division > DNA replication > elongation > single-stranded-DNA binding RPA complex > component RPA3 (3)

Cell division > DNA replication > elongation > single-stranded-DNA binding RPA complex > component RPA1 (5):
LOC100777091, LOC100792409, LOC100778597, glyma.04g179200, LOC100808364

Cell division > DNA replication > elongation > single-stranded-DNA binding RPA complex > component RPA2 (4):
LOC100789756, LOC100782819, glyma.17g062700, LOC100802512

Cell division > DNA replication > elongation > single-stranded-DNA binding RPA complex > component RPA3 (3):
LOC100781484, LOC100306197, LOC100306641
